MapMan bin: Chromatin organisation > nucleosome remodeling > SWI/SNF chromatin remodeling complexes > BAF-type modules > component GLTSCR
Species: Coffea canephora
Database: MapMan bin assignment (PLAZA 5.0)
Identifier: 12.4.1.2.4
Parent bin: Chromatin organisation > nucleosome remodeling > SWI/SNF chromatin remodeling complexes > BAF-type modules

Genes assigned to this bin (1):
- Cc02_g00050
